Organism: Actinoplanes utahensis. Proteins placed by automatic annotation (unreviewed entries).

Sub-pathway: carbamoyl phosphate from L-arginine
Step 1 of 2: arginine deiminase (EC 3.5.3.6). Genes: arcA (MB27_37460, A0A0A6UCW9), arcA (MB27_35000, A0A0A6X088)
  L-arginine + H2O = L-citrulline + NH4(+) [RHEA:19597]

Pathway: L-arginine degradation via ADI pathway (amino-acid degradation) in Actinoplanes utahensis.
